superpathway of plastoquinol biosynthesis

Organism: Manihot esculenta
Source: CassavaCyc table of unknown date (computationally predicted pathway/genome database)

Identifier: PWY-5864
Synonyms: superpathway of plastoquinone biosynthesis
Pathway class: Plastoquinol Biosynthesis
Sub-pathways: 4-hydroxyphenylpyruvate biosynthesis; nonaprenyl diphosphate biosynthesis I; plastoquinol-9 biosynthesis I
Linked pathways: L-tyrosine -> L-tyrosine Biosynthesis; geranyl diphosphate -> geranyl diphosphate biosynthesis; (2E,6E)-farnesyl diphosphate -> trans, trans-farnesyl diphosphate biosynthesis; chorismate -> chorismate biosynthesis I
Evidence in the reference record: computational

Summary (from the reference record of this pathway):
Plastoquinone, like ubiquinone, is a benzoquinone electron carrier. Plastoquinone is a member of the photosynthetic electron transport chain and is also a cofactor involved in the desaturation of phytoene in the synthesis of carotenoid, a photosynthetic pigment. It is found in higher plants, cyanobacteria and red, brown and green algae. Plastoquinone was isolated originally in in 1946 from alfalfa, but wasn't identified at the time. It was rediscovered in 1959 and its structure described in the same year (see [PMID 7022156]). The committed step in plastoquinone biosynthesis is condensation of homogentisate (providing the aromatic head) and solanesyl pyrophosphate (providing the hydrophobic prenyl tail). An analogous reaction is found in the pathway for vitamin E biosynthesis. There is some indication that the pathway for plastoquinone biosynthesis in cyanobacteria may be different than that of plants. Inactivation of the cyanobacterial 4-hydroxyphenylpyruvate dioxygenase, which catalyzes the conversion of p-hydroxyphenylpyruvate to homogentisate, while abolishing tocopherol biosynthesis, had no effect on the synthesis of plastoquinone [PMID 12123828]. This finding suggests that plastoquinone may be synthesized in cyanobacteria by a different pathway. However, such an alternative pathway has not been described.

Reaction steps:
[4-hydroxyphenylpyruvate biosynthesis]
1. L-tyrosine + 2-oxoglutarate <=> 3-(4-hydroxyphenyl)pyruvate + L-glutamate (EC 2.6.1.1, 2.6.1.57, 2.6.1.5, 2.6.1.27; TYROSINE-AMINOTRANSFERASE-RXN)
   enzyme: aspartate transaminase, encoded by Manes.14G032500, Manes.06G138700
[nonaprenyl diphosphate biosynthesis I]
2. geranyl diphosphate + 7 3-methylbut-3-en-1-yl diphosphate => all-trans-nonaprenyl diphosphate + 7 diphosphate (EC 2.5.1.84; TRANS-OCTAPRENYLTRANSTRANSFERASE-RXN)
   enzyme: solanesyl diphosphate synthase, encoded by Manes.15G100400
[plastoquinol-9 biosynthesis I]
3. 3-(4-hydroxyphenyl)pyruvate + dioxygen => CO2 + homogentisate (EC 1.13.11.27; 4-HYDROXYPHENYLPYRUVATE-DIOXYGENASE-RXN)
   enzyme: 4-hydroxyphenylpyruvate dioxygenase, encoded by Manes.02G088900
4. all-trans-nonaprenyl diphosphate + homogentisate + H+ => 2-methyl-6-all-trans-nonaprenyl-1,4-benzoquinol + CO2 + diphosphate (EC 2.5.1.117; RXN-2761)
   enzyme: homogentisate solanyltransferase, encoded by Manes.08G039400, Manes.08G039800, Manes.09G040600
5. S-adenosyl-L-methionine + 2-methyl-6-all-trans-nonaprenyl-1,4-benzoquinol => plastoquinol-9 + S-adenosyl-L-homocysteine + H+ (EC 2.1.1.295; RXN-2762)
   enzyme: 2-methyl-6-solanyl-1,4-benzoquinone methyltransferase, encoded by Manes.01G203300, Manes.05G082400, Manes.15G033900

Genes (10): Manes.14G032500, Manes.06G138700, Manes.15G100400, Manes.02G088900, Manes.08G039400, Manes.08G039800, Manes.09G040600, Manes.01G203300, Manes.05G082400, Manes.15G033900
